Organism: Mus musculus (translated from human by orthology)
Evidence: text mining, prediction, high-throughput screens or automatic expansion of pathway diagrams; not curated as such by hand

Text-mined or predicted regulation:
Edn1 (Endothelin-1) acts on [this gene product] [REACH, Sparser; PMID 28696251, 29748711]
Fos (Protein c-Fos) induces transcription of [this gene product] [ExTRI; PMID 15972968]
Transcription factors without a cited paper, each regulates transcription of [this gene product]: Arid2, Arid3a, Atf1, Bach1, Brf2, Elk1, Foxk2, Klf13, Mxi1, Nfyb, Nr2c2, Pknox1, Rfx5, Sox9, Sp1, Sp4, Srebf1, Srf, Stat5b, Tcf7, Tgif2, Yy1, Zeb2, Zfp384 [ReMap, DoRothEA confidence D]; Bdp1, Ep300, Gabpa, Gtf2b, Polr3a [ENCODE-proximal]; Ctcf, E2f4, Ets1, Foxa1, Gata2, Hnf4a, Prdm14, Stat1 [PAZAR, DoRothEA confidence D]; Egr1 [PAZAR, ReMap, DoRothEA confidence B]; Klf5, Nfe2l2 [ARACNe-GTEx, ReMap, DoRothEA confidence C]; Tbp [ENCODE-proximal, ReMap, DoRothEA confidence D]
Phosphorylation at Ser177 by Edn1 [REACH, Sparser; PMID 28696251, 29748711]

Target: Rab11a
Identifier: P62492
Protein name: Ras-related protein Rab-11A